Organism: Hordeum vulgare
Source: MapMan bin assignment (PLAZA 5.0)

Type-I (2):
Horvu_MOREX_3H01G133100, Horvu_MOREX_7H01G208100

MapMan bin: Multi-process regulation > phosphatidylinositol and inositol phosphate system > degradation > 5-phosphatase activities
Identifier: 27.5.2.4
Parent bin: Multi-process regulation > phosphatidylinositol and inositol phosphate system > degradation
Child terms with annotated genes: Multi-process regulation > phosphatidylinositol and inositol phosphate system > degradation > 5-phosphatase activities > type-I inositol-polyphosphate 5-phosphatase (2)
